One subsystem of phaeogem Chrysoparadoxa australica, a genome-scale metabolic model of Chrysoparadoxa australica: 3 reactions and 18 genes.

- myo-inositol + NAD+ <=> scyllo-inosose + NADH + H+ in the cytosol. myo-Inositol:NAD+ 2-oxidoreductase, encoded by (C_australica_Contig_396_2_1) or (C_australica_Contig_319_4_1) or (C_australica_Contig_1738_1_1) or (C_australica_Contig_37_2_6) or (C_australica_Contig_2033_1_4) or (C_australica_Contig_6997_1_1).
- α-D-glucopyranose 1-phosphate <=> D-glucopyranose 6-phosphate in the cytosol. phosphoglucomutase, encoded by (C_australica_Contig_94_14_3) or (C_australica_Contig_99_15_1) or (C_australica_Contig_1388_4_1) or (C_australica_Contig_560_6_1) or (C_australica_Contig_613_4_3) or (C_australica_Contig_13521_1_1) or (C_australica_Contig_6329_1_1) or (C_australica_Contig_94_14_3 and C_australica_Contig_6355_1_1) or (C_australica_Contig_1690_2_1) or (C_australica_Contig_15745_1_1) or (C_australica_Contig_17626_1_1).
- streptomycin + ATP => H+ + streptomycin 6-phosphate + ADP in the cytosol. ATP:streptomycin 6-phosphotransferase, encoded by C_australica_Contig_6892_1_1.

Genes: C_australica_Contig_396_2_1, C_australica_Contig_319_4_1, C_australica_Contig_1738_1_1, C_australica_Contig_37_2_6, C_australica_Contig_2033_1_4, C_australica_Contig_6997_1_1, C_australica_Contig_94_14_3, C_australica_Contig_99_15_1, C_australica_Contig_1388_4_1, C_australica_Contig_560_6_1, C_australica_Contig_613_4_3, C_australica_Contig_13521_1_1, C_australica_Contig_6329_1_1, C_australica_Contig_6355_1_1, C_australica_Contig_1690_2_1, C_australica_Contig_15745_1_1, C_australica_Contig_17626_1_1, C_australica_Contig_6892_1_1

Subsystem: streptomycin biosynthesis